Lanosterol biosynthesis in Oryza nivara

Class: Terpene metabolism. Proteins placed by automatic annotation (unreviewed entries).

Sub-pathway: lanosterol from farnesyl diphosphate
Step 2 of 3: squalene monooxygenase (EC 1.14.14.17). Genes: ONIVA02G39140 (A0A0E0GEI1)
  squalene + reduced [NADPH--hemoprotein reductase] + O2 = (S)-2,3-epoxysqualene + oxidized [NADPH--hemoprotein reductase] + H2O + H(+) [RHEA:25282]

Not placed at a step:
Other members. Genes: ONIVA02G39140 (A0A0E0GEI0)
